Organism: Solanum tuberosum
Source: MapMan bin assignment (PLAZA 5.0)

Genes assigned to this bin (2):
- LOC102582223 (uroporphyrinogen decarboxylase, chloroplastic)
- LOC102584336 (uroporphyrinogen decarboxylase 1, chloroplastic)

MapMan bin: Coenzyme metabolism > tetrapyrrol biosynthesis > protoporphyrin IX formation > uroporphyrinogen III decarboxylase
Identifier: 7.12.4.1
Parent bin: Coenzyme metabolism > tetrapyrrol biosynthesis > protoporphyrin IX formation
